A KEGG organism pathway
Organism: Desulfosarcina variabilis (Prokaryotes > Bacteria > Thermodesulfobacteriota > Desulfosarcina)
Derived from the reference map by orthology, which does not show that the pathway is active here.
Only part of this genome's gene assignments is listed here.

Reactions
2-Fluorobenzoate => 2-Fluorocyclohexadiene-cis,cis-1,2-diol-1-carboxylate. 2-Fluorobenzoate + NADH + H+ + Oxygen <=> 2-Fluorocyclohexadiene-cis,cis-1,2-diol-1-carboxylate + NAD+ (R08100, EC 1.14.12.10). Catalysed by benzoate/toluate 1,2-dioxygenase reductase component: Dvar_24030.
2-Fluorobenzoate => 6-Fluorocyclohexadiene-cis,cis-1,2-diol-1-carboxylate. 2-Fluorobenzoate + NADH + H+ + Oxygen <=> 6-Fluorocyclohexadiene-cis,cis-1,2-diol-1-carboxylate + NAD+ (R08101, EC 1.14.12.10). Catalysed by benzoate/toluate 1,2-dioxygenase reductase component: Dvar_24030.
3-Fluorobenzoate => 3-Fluorocyclohexadiene-cis,cis-1,2-diol-1-carboxylate. 3-Fluorobenzoate + NADH + Oxygen + H+ <=> 3-Fluorocyclohexadiene-cis,cis-1,2-diol-1-carboxylate + NAD+ (R08108, EC 1.14.12.10). Catalysed by benzoate/toluate 1,2-dioxygenase reductase component: Dvar_24030.
3-Fluorobenzoate => 5-Fluorocyclohexadiene-cis,cis-1,2-diol-1-carboxylate. 3-Fluorobenzoate + NADH + H+ + Oxygen <=> 5-Fluorocyclohexadiene-cis,cis-1,2-diol-1-carboxylate + NAD+ (R08109, EC 1.14.12.10). Catalysed by benzoate/toluate 1,2-dioxygenase reductase component: Dvar_24030.
4-Fluorobenzoate => 4-Fluorocyclohexadiene-cis,cis-1,2-diol-1-carboxylate. 4-Fluorobenzoate + NADH + H+ + Oxygen <=> 4-Fluorocyclohexadiene-cis,cis-1,2-diol-1-carboxylate + NAD+ (R08110, EC 1.14.12.10). Catalysed by benzoate/toluate 1,2-dioxygenase reductase component: Dvar_24030.

Name of this pathway: Fluorobenzoate degradation - Desulfosarcina variabilis
KEGG pathway dvr00364
Class: Metabolism > Xenobiotics biodegradation and metabolism
